S-adenosylmethioninamine biosynthesis in Marinobacter profundi

Class: Amine and polyamine biosynthesis. Proteins placed by automatic annotation (unreviewed entries).

Sub-pathway: S-adenosylmethioninamine from S-adenosyl-L-methionine
Step 1 of 1: adenosylmethionine decarboxylase (EC 4.1.1.50). Genes: speD (CLH61_14505, A0A2G1UI53)
  S-adenosyl-L-methionine + H(+) = S-adenosyl 3-(methylsulfanyl)propylamine + CO2 [RHEA:15981]
